EMBL GEMs Atopococcus tabaci DSM 17538: Folate biosynthesis
Organism: Atopococcus tabaci DSM 17538
3 reactions.
The model file names no subsystems; reactions are grouped by the subsystem or pathway that their identifiers have in BiGG, VMH, KEGG or MetaCyc, so a group may be only a fragment of its pathway.

1. Dihydroneopterin aldolase
   Dihydroneopterin => Glycolaldehyde + 2 Amino 4 hydroxy 6 hydroxymethyl 7 8 dihydropteridine  (cytosol)

2. Dihydropteroate synthase
   4-Aminobenzoate + 2 Amino 4 hydroxy 6 hydroxymethyl 7 8 dihydropteridine => Dihydropteroate + H2O  (cytosol)

3. PABB, EC 2.6.1.85
   Chorismate + Ammonium => 4-amino-4-deoxychorismate + H2O  (cytosol)